Lipopolysaccharide biosynthesis in Enterobacter cloacae subsp. cloacae ATCC 13047

Class: Bacterial outer membrane biogenesis. Proteins placed by automatic annotation (unreviewed entries).

Member: 3-deoxy-manno-octulosonate-8-phosphatase (EC 3.1.3.45). Genes: ECL_04580 (A0A0H3CSC4)
  3-deoxy-alpha-D-manno-2-octulosonate-8-phosphate + H2O = 3-deoxy-alpha-D-manno-oct-2-ulosonate + phosphate [RHEA:11500]
Member: 3-deoxy-8-phosphooctulonate synthase (EC 2.5.1.55). Genes: kdsA (ECL_01601, A0A0H3CHP0)
  D-arabinose 5-phosphate + phosphoenolpyruvate + H2O = 3-deoxy-alpha-D-manno-2-octulosonate-8-phosphate + phosphate [RHEA:14053]
Member: 3-deoxy-manno-octulosonate cytidylyltransferase (EC 2.7.7.38). Genes: kdsB (ECL_02736, A0A0H3CLR4)
  3-deoxy-alpha-D-manno-oct-2-ulosonate + CTP = CMP-3-deoxy-beta-D-manno-octulosonate + diphosphate [RHEA:23448]
Member: UDP-4-amino-4-deoxy-L-arabinose formyltransferase (EC 2.1.2.13); UDP-glucuronic acid oxidase (UDP-4-keto-hexauronic acid decarboxylating) (EC 1.1.1.305). Genes: arnA (ECL_04861, A0A0H3CSZ9)
  UDP-4-amino-4-deoxy-beta-L-arabinose + (6R)-10-formyltetrahydrofolate = UDP-4-deoxy-4-formamido-beta-L-arabinose + (6S)-5,6,7,8-tetrahydrofolate + H(+) [RHEA:24706]
  UDP-alpha-D-glucuronate + NAD(+) = UDP-beta-L-threo-pentopyranos-4-ulose + CO2 + NADH [RHEA:24702]
Member: UDP-4-amino-4-deoxy-L-arabinose aminotransferase (EC 2.6.1.87). Genes: arnB (ECL_04863, A0A0H3CUP9)
  UDP-4-amino-4-deoxy-beta-L-arabinose + 2-oxoglutarate = UDP-beta-L-threo-pentopyranos-4-ulose + L-glutamate [RHEA:24710]
Member: undecaprenyl-phosphate 4-deoxy-4-formamido-L-arabinose transferase (EC 2.4.2.53). Genes: arnC (ECL_04862, A0A0H3CT08)
  UDP-4-deoxy-4-formamido-beta-L-arabinose + di-trans,octa-cis-undecaprenyl phosphate = 4-deoxy-4-formamido-alpha-L-arabinopyranosyl di-trans,octa-cis-undecaprenyl phosphate + UDP [RHEA:27722]
Member: 4-deoxy-4-formamido-L-arabinose-phosphoundecaprenol deformylase (EC 3.5.1.n3). Genes: arnD (ECL_04860, A0A0H3CRY7)
  4-deoxy-4-formamido-alpha-L-arabinopyranosyl di-trans,octa-cis-undecaprenyl phosphate + H2O = 4-amino-4-deoxy-alpha-L-arabinopyranosyl di-trans,octa-cis-undecaprenyl phosphate + formate [RHEA:27734]
Member: Kdo2-lipid IVA acyltransferase (EC 2.3.1.241). Genes: lpxL (ECL_01881, A0A0H3CIG6), lpxL (ECL_02585, A0A0H3CNJ6)
  an alpha-Kdo-(2->4)-alpha-Kdo-(2->6)-lipid IVA + a fatty acyl-[ACP] = an alpha-Kdo-(2->4)-alpha-Kdo-(2->6)-(acyl)-lipid IVA + holo-[ACP] [RHEA:69396]
Member: acyl-Kdo2-lipid IVA acyltransferase (EC 2.3.1.243). Genes: lpxM (ECL_01443, A0A0H3CKD2)
  an alpha-Kdo-(2->4)-alpha-Kdo-(2->6)-(acyl)-lipid IVA + a fatty acyl-[ACP] = an alpha-Kdo-(2->4)-alpha-Kdo-(2->6)-lipid A + holo-[ACP] [RHEA:69400]
Member: Kdo2-lipid IVA palmitoleoyltransferase (EC 2.3.1.242). Genes: lpxP (ECL_03721, A0A0H3CPL3)
  an alpha-Kdo-(2->4)-alpha-Kdo-(2->6)-lipid IVA + a fatty acyl-[ACP] = an acyl-alpha-Kdo-(2->4)-alpha-Kdo-(2->6)-lipid IVA + holo-[ACP] [RHEA:74287]
Member: Kdo2-lipid A phosphotransferase (EC 2.7.4.29). Genes: lpxT (ECL_03493, A0A0H3CR89)
  an alpha-Kdo-(2->4)-alpha-Kdo-(2->6)-lipid A + di-trans,octa-cis-undecaprenyl diphosphate = an alpha-D-Kdo-(2->4)-alpha-D-Kdo-(2->6)-lipid A 1-diphosphate + di-trans,octa-cis-undecaprenyl phosphate [RHEA:74291]
Other members. Genes: arnF (ECL_04857, A0A0H3CT03), arnE (ECL_04858, A0A0H3CUP5)
